Phospholipid metabolism in Collinsella aerofaciens ATCC 25986

Class: Lipid metabolism. Proteins placed by automatic annotation (unreviewed entries).

Member: acyl phosphate:glycerol-3-phosphate acyltransferase (EC 2.3.1.275). Genes: plsY (GXM19_02780, A4ECD0)
  an acyl phosphate + sn-glycerol 3-phosphate = a 1-acyl-sn-glycero-3-phosphate + phosphate [RHEA:34075]
Member: phosphate acyltransferase (EC 2.3.1.274). Genes: plsX (GXM19_02135, A0A858B3E6)
  a fatty acyl-[ACP] + phosphate = an acyl phosphate + holo-[ACP] [RHEA:42292]
Other members. Genes: pgsA (GXM19_02975, A4EC81), GXM19_02860 (A0A858B3R8)
